Cytoskeleton organisation > microtubular network > microtubule Tubulin heterodimer formation > gamma-Tubulin Ring Complex (gamma-TuRC) > regulatory component GCP-WD/NEDD1
Secale cereale, MapMan bin assignment (PLAZA 5.0)

Identifier: 20.1.2.1.7
Parent bin: Cytoskeleton organisation > microtubular network > microtubule Tubulin heterodimer formation > gamma-Tubulin Ring Complex (gamma-TuRC)

Genes assigned to this bin (1):
- GWHGASIY025738
